glutaminyl-tRNAgln biosynthesis via transamidation

Organism: Oryza nivara
Source: OnivaraCyc enzyme list, placed on PMN pathways by enzyme name (computationally predicted pathway/genome database)

Reaction steps:
1. a tRNAGln + L-glutamate + ATP => an L-glutamyl-[tRNAGln] + AMP + diphosphate (EC 6.1.1.24; RXN-9386)
   no enzyme is linked to this step in the database
2. ATP + an L-glutamyl-[tRNAGln] => a 5-phosphooxy-L-glutamyl-[tRNAGln] + ADP (RXN-20082)
   no enzyme is linked to this step in the database
3. L-glutamine + H2O => L-glutamate + ammonia + H+ (EC 3.5.1.38, 3.5.1.2; GLUTAMIN-RXN)
   enzyme: glutaminase, encoded by ONIVA06G11720, ONIVA06G12230, ONIVA05G28610, ONIVA12G08950, ONIVA05G28220, ONIVA05G28330, ONIVA05G28400, ONIVA05G26420, ONIVA01G30520, ONIVA01G28240, ONIVA05G17000, ONIVA01G25960, ONIVA11G23390, ONIVA12G14990, ONIVA11G15720, ONIVA11G15070, ONIVA01G22550, ONIVA01G22820, ONIVA10G03980, ONIVA10G00080, ONIVA01G16600, ONIVA01G16610, ONIVA04G02470, ONIVA04G02490, ONIVA04G02520, ONIVA08G11390, ONIVA03G28760, ONIVA08G06700, ONIVA07G25910, ONIVA07G24680, ONIVA07G21370, ONIVA03G14790, ONIVA03G11710, ONIVA07G01680, ONIVA02G32390
4. a 5-phosphooxy-L-glutamyl-[tRNAGln] + ammonium => an L-glutaminyl-[tRNAGln] + phosphate + H+ (RXN-20083)
   no enzyme is linked to this step in the database
   follows step 2

Genes (35): ONIVA06G11720, ONIVA06G12230, ONIVA05G28610, ONIVA12G08950, ONIVA05G28220, ONIVA05G28330, ONIVA05G28400, ONIVA05G26420, ONIVA01G30520, ONIVA01G28240, ONIVA05G17000, ONIVA01G25960, ONIVA11G23390, ONIVA12G14990, ONIVA11G15720, ONIVA11G15070, ONIVA01G22550, ONIVA01G22820, ONIVA10G03980, ONIVA10G00080, ONIVA01G16600, ONIVA01G16610, ONIVA04G02470, ONIVA04G02490, ONIVA04G02520, ONIVA08G11390, ONIVA03G28760, ONIVA08G06700, ONIVA07G25910, ONIVA07G24680, ONIVA07G21370, ONIVA03G14790, ONIVA03G11710, ONIVA07G01680, ONIVA02G32390

Identifier: PWY-5921
Pathway class: Aminoacyl-tRNA Charging
Linked pathways: L-glutamate -> L-glutamate Biosynthesis
Evidence in the reference record: computational

Summary (from the reference record of this pathway):
The production of glutaminyl-tRNA-gln can occur in two different ways. In Gram-negative bacteria and in the cytosol of eukaryotic cells, there are separate tRNA synthetases for charging tRNAgln with L-glutamine and tRNAGlu with L-glutamate (see tRNA charging). However, Gram-positive bacteria (such as Bacillus subtilis), archaea and the chloroplasts and mitochondria of eukaryotic cells lack a synthetase for charging tRNAgln with L-glutamine (although in some protists and fungi, it is imported from the cytosol into mitochondria). This results in a misacylation of tRNAgln with L-glutamate by a nondiscriminating glutamyl-tRNAGlx synthetase. A second enzyme, glutamyl-tRNAGln amidotransferase, is used to transamidate the misacylated glutamyl-tRNA(gln) to glutaminyl-tRNA-gln. In [PMID 9342321] and in [PMID 18441100]). Other tRNA-dependent amino acid transformations have been reported for asparaginyl-tRNA, selenocysteinyl-tRNA and formylmethionyl-tRNA (reviewed in [PMID 9048478]).
